Organism: Ornatilinea apprima. Proteins placed by automatic annotation (unreviewed entries).

Member: tRNA-guanosine(34) preQ1 transglycosylase (EC 2.4.2.29). Genes: tgt (ADN00_11705, A0A0P6XJQ8)
  7-aminomethyl-7-carbaguanine + guanosine(34) in tRNA = 7-aminomethyl-7-carbaguanosine(34) in tRNA + guanine [RHEA:24104]
Member: S-adenosylmethionine:tRNA ribosyltransferase-isomerase (EC 2.4.99.17). Genes: queA (ADN00_04730, A0A0P6Y2K7)
  7-aminomethyl-7-carbaguanosine(34) in tRNA + S-adenosyl-L-methionine = epoxyqueuosine(34) in tRNA + adenine + L-methionine + 2 H(+) [RHEA:32155]

Pathway: tRNA-queuosine biosynthesis (trna modification) in Ornatilinea apprima.
